Amino acids and related molecules in Comamonas serinivorans DSM 26136
Subsystem of EMBL GEMs Comamonas serinivorans DSM 26136, a genome-scale metabolic model of Comamonas serinivorans DSM 26136. It holds 4 reactions and 1 gene.
The model file names no subsystems; reactions are grouped by the subsystem or pathway that their identifiers have in BiGG, VMH, KEGG or MetaCyc, so a group may be only a fragment of its pathway.

- L-Arginine + H2O => Urea + L Ornithine in the cytosol. Arginase (EC 3.5.3.1), encoded by WP_087275788.1.
- Carbamoyl phosphate + L Ornithine <=> L-Citrulline + H+ + Phosphate in the cytosol. Ornithine carbamoyltransferase (EC 2.1.3.3), no gene assigned.
- CoA + NAD+ + S Methylmalonate semialdehyde => CO2 + NADH + Propanoyl-CoA in the cytosol. Methylmalonate semialdehyde dehydrogenase  acylating, no gene assigned.
- H2O + S-Ribosyl-L-homocysteine => L-Homocysteine + D-Ribose in the cytosol. 5 deoxyribos 5 ylhomocysteinase (EC 4.4.1.21), no gene assigned.